Pathway: Butanoate metabolism - Usitatibacter palustris
KEGG pathway upl00650
Organism: Usitatibacter palustris (Prokaryotes > Bacteria > Betaproteobacteria > Usitatibacter)
The steps and any description are KEGG's general ones. This genome's genes are matched to them by orthology.
Class: Metabolism > Carbohydrate metabolism

## Ketone body biosynthesis, acetyl-CoA => acetoacetate/3-hydroxybutyrate/acetone (module M00088, partly present)
1) Acetyl-CoA <=> Acetoacetyl-CoA. 2 Acetyl-CoA <=> CoA + Acetoacetyl-CoA (R00238, EC 2.3.1.9). Catalysed by acetyl-CoA C-acetyltransferase: fadI (DSM104440_00101), pcaF (DSM104440_00716), thlA (DSM104440_01781).
2) Acetoacetyl-CoA + Acetyl-CoA => (S)-3-Hydroxy-3-methylglutaryl-CoA. Reaction R01978. No gene is listed for this step.
3) (S)-3-Hydroxy-3-methylglutaryl-CoA => Acetoacetate + Acetyl-CoA. (S)-3-Hydroxy-3-methylglutaryl-CoA <=> Acetyl-CoA + Acetoacetate (R01360, EC 4.1.3.4). Catalysed by hydroxymethylglutaryl-CoA lyase: yngG (DSM104440_03773).
4) Acetoacetate <=> (R)-3-Hydroxybutanoate. (R)-3-Hydroxybutanoate + NAD+ <=> Acetoacetate + NADH + H+ (R01361, EC 1.1.1.30). Catalysed by 3-hydroxybutyrate dehydrogenase: bdhA (DSM104440_00963).
5) From the product of step 3: Acetoacetate => Acetone. Reaction R01366. No gene is listed for this step.

## Further reactions
  Succinate semialdehyde => Succinate. Succinate semialdehyde + NAD+ + H2O <=> Succinate + NADH + H+ (R00713, EC 1.2.1.16). Catalysed by succinate-semialdehyde dehydrogenase / glutarate-semialdehyde dehydrogenase: davD (DSM104440_02978).
  Succinate semialdehyde => Succinate. Succinate semialdehyde + NADP+ + H2O <=> Succinate + NADPH + H+ (R00714, EC 1.2.1.16, 1.2.1.79). Catalysed by succinate-semialdehyde dehydrogenase / glutarate-semialdehyde dehydrogenase: davD.
  Acetoacetate => Acetoacetyl-CoA. ATP + Acetoacetate + CoA <=> AMP + Diphosphate + Acetoacetyl-CoA (R01357, EC 6.2.1.16). Catalysed by acetoacetyl-CoA synthetase: acsA_1 (DSM104440_00965).
  Succinate <=> Fumarate. Quinone + Succinate <=> Hydroquinone + Fumarate (R02164, EC 1.3.5.1). Catalysed by succinate dehydrogenase flavoprotein subunit: frdA_1 (DSM104440_00988); succinate dehydrogenase flavoprotein subunit: sdhA (DSM104440_01709); succinate dehydrogenase iron-sulfur subunit: sdhB (DSM104440_01710); succinate dehydrogenase cytochrome b subunit: sdhC (DSM104440_01707); succinate dehydrogenase membrane anchor subunit: sdhD (DSM104440_01708); succinate dehydrogenase flavoprotein subunit: frdA_2 (DSM104440_03445); succinate dehydrogenase iron-sulfur subunit: frdB_2 (DSM104440_03457); succinate dehydrogenase subunit C: DSM104440_03456; succinate dehydrogenase subunit D: DSM104440_03455; succinate dehydrogenase iron-sulfur subunit: frdB_1 (DSM104440_00987); succinate dehydrogenase subunit C: frdC (DSM104440_00989).
  (R)-Malate <=> Pyruvate. (R)-Malate + NAD+ <=> Pyruvate + CO2 + NADH + H+ (R00215, EC 1.1.1.83). Catalysed by tartrate dehydrogenase/decarboxylase / D-malate dehydrogenase: ttuC (DSM104440_02749), dmlA (DSM104440_02963).
  Pyruvate => (S)-2-Acetolactate. (S)-2-Acetolactate + CO2 <=> 2 Pyruvate (R00226, EC 2.2.1.6). Catalysed by acetolactate synthase I/II/III large subunit: ilvI (DSM104440_01234), ilvG (DSM104440_02825); acetolactate synthase I/III small subunit: ilvH (DSM104440_01235).
  Pyruvate => Acetyl-CoA. 2 Reduced ferredoxin + Acetyl-CoA + CO2 + 2 H+ <=> 2 Oxidized ferredoxin + Pyruvate + CoA (R01196, EC 1.2.7.1, 1.2.7.11). Catalysed by pyruvate ferredoxin oxidoreductase alpha subunit: porA (DSM104440_00991); pyruvate ferredoxin oxidoreductase beta subunit: DSM104440_00992; pyruvate ferredoxin oxidoreductase gamma subunit: padE (DSM104440_00990); 2-oxoglutarate/2-oxoacid ferredoxin oxidoreductase subunit alpha: korA (DSM104440_01859); 2-oxoglutarate/2-oxoacid ferredoxin oxidoreductase subunit beta: DSM104440_01860.
  Crotonoyl-CoA <=> (S)-3-Hydroxybutanoyl-CoA. (S)-3-Hydroxybutanoyl-CoA <=> Crotonoyl-CoA + H2O (R03026, EC 4.2.1.150, 4.2.1.17). Catalysed by short-chain-enoyl-CoA hydratase: crt_2 (DSM104440_02142); 3-hydroxyacyl-CoA dehydrogenase / enoyl-CoA hydratase / 3-hydroxybutyryl-CoA epimerase: fadJ_2 (DSM104440_00718).
  (S)-3-Hydroxybutanoyl-CoA <=> Acetoacetyl-CoA. (S)-3-Hydroxybutanoyl-CoA + NAD+ <=> Acetoacetyl-CoA + NADH + H+ (R01975, EC 1.1.1.35). Catalysed by 3-hydroxyacyl-CoA dehydrogenase / enoyl-CoA hydratase / 3-hydroxybutyryl-CoA epimerase: fadJ_2; 3-hydroxyacyl-CoA dehydrogenase: fadJ_1 (DSM104440_00140), fadN (DSM104440_00726).
  (S)-3-Hydroxybutanoyl-CoA <=> Acetoacetyl-CoA. (S)-3-Hydroxybutanoyl-CoA + NADP+ <=> Acetoacetyl-CoA + NADPH + H+ (R01976, EC 1.1.1.157). Catalysed by 3-hydroxybutyryl-CoA dehydrogenase: paaH (DSM104440_02149).
  (S)-3-Hydroxybutanoyl-CoA <=> (R)-3-Hydroxybutanoyl-CoA (R03276, EC 5.1.2.3). Catalysed by 3-hydroxyacyl-CoA dehydrogenase / enoyl-CoA hydratase / 3-hydroxybutyryl-CoA epimerase: fadJ_2.
  (R)-3-Hydroxybutanoyl-CoA <=> Acetoacetyl-CoA. (R)-3-Hydroxybutanoyl-CoA + NADP+ <=> Acetoacetyl-CoA + NADPH + H+ (R01977, EC 1.1.1.36). Catalysed by acetoacetyl-CoA reductase: phaB_1 (DSM104440_02300), phaB_2 (DSM104440_02306).
  (R)-3-Hydroxybutanoyl-CoA <=> Poly-beta-hydroxybutyrate. n (R)-3-Hydroxybutanoyl-CoA <=> Poly-beta-hydroxybutyrate + n CoA (R04254, EC 2.3.1.304). Catalysed by poly[(R)-3-hydroxyalkanoate] polymerase subunit PhaC: phaC (DSM104440_02307).
  Poly-beta-hydroxybutyrate <=> (R)-3-((R)-3-Hydroxybutanoyloxy)butanoate. Poly-beta-hydroxybutyrate + H2O <=> Poly[(R)-3-hydroxybutanoate]x + (R)-3-((R)-3-Hydroxybutanoyloxy)butanoate (R05118, EC 3.1.1.75). Catalysed by poly(3-hydroxybutyrate) depolymerase: DSM104440_02600.
  (R)-3-((R)-3-Hydroxybutanoyloxy)butanoate <=> (R)-3-Hydroxybutanoate. (R)-3-((R)-3-Hydroxybutanoyloxy)butanoate + H2O <=> 2 (R)-3-Hydroxybutanoate (R00048, EC 3.1.1.22). Catalysed by hydroxybutyrate-dimer hydrolase: DSM104440_03398.
  2-Hydroxyglutarate <=> 2-Hydroxyglutaryl-CoA. Acetyl-CoA + 2-Hydroxyglutarate <=> Acetate + 2-Hydroxyglutaryl-CoA (R04000, EC 2.8.3.12). Catalysed by glutaconate CoA-transferase, subunit A: catI (DSM104440_02250); glutaconate CoA-transferase, subunit B: catJ (DSM104440_02251).
